# Pentose and glucuronate interconversions - Nocardioides panacis
KEGG pathway nps00040
Organism: Nocardioides panacis (Prokaryotes > Bacteria > Actinomycetota > Nocardioides)
The steps and any description are KEGG's general ones. This genome's genes are matched to them by orthology.
Class: Metabolism > Carbohydrate metabolism

[Reactions]
* UDP-glucose <=> UDP-glucuronate. UDP-glucose + H2O + 2 NAD+ <=> UDP-glucuronate + 2 NADH + 2 H+ (R00286, EC 1.1.1.22). Catalysed by UDPglucose 6-dehydrogenase: KRR39_22640.
* Xylitol <=> D-Xylulose. Xylitol + NAD+ <=> D-Xylulose + NADH + H+ (R01896, EC 1.1.1.14). Catalysed by L-iditol 2-dehydrogenase: KRR39_18490, KRR39_19165, KRR39_22275.
* D-Glucose 1-phosphate => UDP-glucose. UTP + D-Glucose 1-phosphate <=> Diphosphate + UDP-glucose (R00289, EC 2.7.7.9). Catalysed by UTP--glucose-1-phosphate uridylyltransferase: KRR39_00170.
* D-Xylose <=> D-Xylulose (R01432, EC 5.3.1.5). Catalysed by xylose isomerase: xylA (KRR39_18105), xylA (KRR39_19080).
* D-Ribulose 5-phosphate <=> D-Xylulose 5-phosphate (R01529, EC 5.1.3.1). Catalysed by ribulose-phosphate 3-epimerase: rpe (KRR39_11285).
* D-Ribulose <=> D-Ribulose 5-phosphate. ATP + D-Ribulose <=> ADP + D-Ribulose 5-phosphate (R01526, EC 2.7.1.16). Catalysed by L-ribulokinase: araB (KRR39_19025).
* L-Arabinose <=> L-Ribulose (R01761, EC 5.3.1.4). Catalysed by L-arabinose isomerase: araA (KRR39_19015).
* L-Ribulose <=> L-Ribulose 5-phosphate. ATP + L-Ribulose <=> ADP + L-Ribulose 5-phosphate (R02439, EC 2.7.1.16). Catalysed by L-ribulokinase: araB.
* L-Ribulose 5-phosphate <=> D-Xylulose 5-phosphate (R05850, EC 5.1.3.4). Catalysed by L-ribulose-5-phosphate 4-epimerase: KRR39_19020.
